Ttll2
Organism: Rattus norvegicus (translated from human by orthology)
Identifier: D3ZF82

Regulation collected from pathway and interaction resources:
- E2f4 regulates transcription of Ttll2 [HTRIdb; PMID 17531812]